superpathway of geranylgeranyl diphosphate biosynthesis II (via MEP)

Organism: Eutrema salsugineum
Source: EsalsugineumCyc enzyme list, placed on PMN pathways by enzyme name (computationally predicted pathway/genome database)

Identifier: PWY-5121
Synonyms: GGPP biosynthesis II (plastidic)
Pathway class: Diterpenoid Biosynthesis; Geranylgeranyl Diphosphate Biosynthesis
Sub-pathways: geranylgeranyl diphosphate biosynthesis; trans, trans-farnesyl diphosphate biosynthesis; methylerythritol phosphate pathway I
Evidence in the reference record: computational

Summary (from the reference record of this pathway):
Geranylgeranyl diphosphate (also known as geranylgeranyl pyrophosphate, or GGPP) is a crucial compound involved in the biosynthesis of a number of classes of metabolites and geranylgeranyl diphosphate is also used in posttranslational modifications of proteins (geranylgeranylation) which is important for membrane adhesion as well as the function of some proteins [PMID 11500541, 16183844]. In Arabidopsis, GGPP can be made in the cytosol, via mevalonate (shown in superpathway of geranylgeranyldiphosphate biosynthesis I (via mevalonate)) or in the plastid, via MEP, (depicted in this pathway). The GGPP made in these different locations has different fates. In plants, cytosolic GGPP is mainly used in the geranylgeranylation of proteins [PMID 12427975]. The GGPP synthesized in the plastids is an intermediate in the biosynthesis of essentail compounds such as chlorophylls, carotenoids, tocopherols, plastoquinones, and gibberellins [PMID 12427975], as well as a variety of secondary metabolites. GGPP may be synthesized from (2E,6E)-farnesyl diphosphate either by dedicated enzymes, such as the farnesyltranstransferase of Saccharomyces cerevisiae S288C, or by the action of polyprenyl transferases such as the solanesyl diphosphate synthase from Rhodobacter capsulatus or octaprenyl diphosphate synthase from Escherichia coli K12. It should be noted that the building blocks for (2E,6E)-farnesyl diphosphate are synthesized in different organisms by different pathways. While most eukaryotes and some bacteria use the mevalonate pathway I, most bacteria, as well as green algae utilize the methylerythritol phosphate pathway I (as described in the two superpathways superpathway of geranylgeranyldiphosphate biosynthesis I (via mevalonate) and superpathway of geranylgeranyl diphosphate biosynthesis II (via MEP)).

Reaction steps:
[trans, trans-farnesyl diphosphate biosynthesis]
1. prenyl diphosphate <=> 3-methylbut-3-en-1-yl diphosphate (EC 5.3.3.2; IPPISOM-RXN)
   enzyme: isopentenyl-diphosphate Delta-isomerase, encoded by THHALV10020933M.G, THHALV10014571M.G, THHALV10018131M.G
2. prenyl diphosphate + 3-methylbut-3-en-1-yl diphosphate => geranyl diphosphate + diphosphate (EC 2.5.1.1; GPPSYN-RXN)
   enzyme: geranyl diphosphate synthase, encoded by THHALV10022745M.G, THHALV10022750M.G, THHALV10000912M.G, THHALV10021022M.G, THHALV10022044M.G, THHALV10022318M.G, THHALV10000201M.G, THHALV10022207M.G, THHALV10025481M.G, THHALV10016708M.G, THHALV10025643M.G
3. geranyl diphosphate + 3-methylbut-3-en-1-yl diphosphate => (2E,6E)-farnesyl diphosphate + diphosphate (EC 2.5.1.10; FPPSYN-RXN)
   enzyme: farnesyl diphosphate synthase, encoded by THHALV10022745M.G, THHALV10022750M.G, THHALV10000912M.G, THHALV10021022M.G, THHALV10022044M.G, THHALV10022318M.G, THHALV10000201M.G, THHALV10022207M.G, THHALV10025481M.G, THHALV10025643M.G
   follows step 1
[geranylgeranyl diphosphate biosynthesis]
4. (2E,6E)-farnesyl diphosphate + 3-methylbut-3-en-1-yl diphosphate => geranylgeranyl diphosphate + diphosphate (EC 2.5.1.29; FARNESYLTRANSTRANSFERASE-RXN)
   enzyme: geranylgeranyl diphosphate synthase, encoded by THHALV10022745M.G, THHALV10022750M.G, THHALV10021022M.G, THHALV10022044M.G, THHALV10007715M.G, THHALV10018616M.G, THHALV10022318M.G, THHALV10000201M.G, THHALV10022207M.G, THHALV10025481M.G, THHALV10025662M.G
[methylerythritol phosphate pathway I]
5. H+ + pyruvate + D-glyceraldehyde 3-phosphate => 1-deoxy-D-xylulose 5-phosphate + CO2 (EC 2.2.1.7; DXS-RXN)
   enzyme: 1-deoxy-D-xylulose-5-phosphate synthase, encoded by THHALV10020205M.G, THHALV10012843M.G, THHALV10024542M.G
6. 1-deoxy-D-xylulose 5-phosphate + NADPH + H+ => 2-C-methyl-D-erythritol 4-phosphate + NADP+ (EC 1.1.1.267; DXPREDISOM-RXN)
   enzyme: 1-deoxy-D-xylulose 5-phosphate reductoisomerase, encoded by THHALV10004122M.G
7. H+ + 2-C-methyl-D-erythritol 4-phosphate + CTP => 4-(cytidine 5'-diphospho)-2-C-methyl-D-erythritol + diphosphate (EC 2.7.7.60; 2.7.7.60-RXN)
   enzyme: 2-C-methyl-D-erythritol 4-phosphate cytidylyltransferase, encoded by THHALV10004647M.G
8. 4-(cytidine 5'-diphospho)-2-C-methyl-D-erythritol + ATP => H+ + 2-phospho-4-(cytidine 5'-diphospho)-2-C-methyl-D-erythritol + ADP (EC 2.7.1.148; 2.7.1.148-RXN)
   enzyme: 4-(cytidine 5'-diphospho)-2-C-methyl-D-erythritol kinase, encoded by THHALV10002004M.G
9. 2-phospho-4-(cytidine 5'-diphospho)-2-C-methyl-D-erythritol => 2-C-methyl-D-erythritol-2,4-cyclodiphosphate + CMP (EC 4.6.1.12; RXN0-302)
   no enzyme is linked to this step in the database
10. 2-C-methyl-D-erythritol-2,4-cyclodiphosphate + a reduced flavodoxin => (E)-4-hydroxy-3-methylbut-2-en-1-yl diphosphate + an oxidized flavodoxin + H2O + H+ (EC 1.17.7.3; RXN-15878)
   no enzyme is linked to this step in the database
11. (E)-4-hydroxy-3-methylbut-2-en-1-yl diphosphate + 2 reduced ferredoxin [iron-sulfur] cluster + 2 H+ => 3-methylbut-3-en-1-yl diphosphate + 2 oxidized ferredoxin [iron-sulfur] cluster + H2O (EC 1.17.7.4; ISPH2-RXN)
   enzyme: isopentenyl-diphosphate:NAD(P)+ oxidoreductase, encoded by THHALV10025124M.G
12. (E)-4-hydroxy-3-methylbut-2-en-1-yl diphosphate + 2 reduced ferredoxin [iron-sulfur] cluster + 2 H+ => prenyl diphosphate + 2 oxidized ferredoxin [iron-sulfur] cluster + H2O (EC 1.17.7.4; RXN0-884)
   enzyme: dimethylallyl-diphosphate:NAD(P)+ oxidoreductase, encoded by THHALV10025124M.G
   follows step 10

Genes (24): THHALV10020933M.G, THHALV10014571M.G, THHALV10018131M.G, THHALV10022745M.G, THHALV10022750M.G, THHALV10000912M.G, THHALV10021022M.G, THHALV10022044M.G, THHALV10022318M.G, THHALV10000201M.G, THHALV10022207M.G, THHALV10025481M.G, THHALV10016708M.G, THHALV10025643M.G, THHALV10007715M.G, THHALV10018616M.G, THHALV10025662M.G, THHALV10020205M.G, THHALV10012843M.G, THHALV10024542M.G, THHALV10004122M.G, THHALV10004647M.G, THHALV10002004M.G, THHALV10025124M.G
